# Phototransduction - Echinops telfairi (small Madagascar hedgehog)
KEGG pathway etf04744
Organism: Echinops telfairi (small Madagascar hedgehog) (Eukaryotes > Animals > Mammals > other Eutheria)
Genes are placed on KEGG's reference pathway by orthology. The organism may not use every step.
Class: Organismal Systems > Sensory system

Phototransduction is a biochemical process by which the photoreceptor cells generate electrical signals in response to captured photons. The vertebrate cascade starts with the absorption of photons by the photoreceptive pigments, the rhodopsins, which consist of a membrane embedded chromophore, 11-cis-retinal, and a G-protein-coupled receptor, opsin. The photon isomerizes 11-cis-retinal to all-trans-retinal which induces a structural change that activates the opsin. This triggers hydrolysis of cGMP by activating a transducinphosphodiesterase 6 (PDE6) cascade, which results in closure of the cGMP-gated cation channels (CNG) in the plasma membrane and membrane hyperpolarization. The hyperpolarization of the membrane potential of the photoreceptor cell modulates the release of neurotransmitters to downstream cells. Recovery from light involves the deactivation of the light- activated intermediates: photolyzed rhodopsin is phosphorylated by rhodopsin kinase (RK) and subsequently capped off by arrestin; GTP-binding transducin alpha subunit deactivates through a process that is stimulated by RGS9.

[Interactions and regulation (reference wiring, genes placed by orthology)]
Key: -> activation, -| inhibition, => induced expression, =| repressed expression, --- binding, -+- dissociation, ..> indirect effect, -/- lost interaction, ... state change.
Calcium cation --- GUCA1B/101648593 [GUCA1]
GUCA1B/101648593 [GUCA1] -| GUCY2D/101651594 [GUCY2D_E]
GUCY2D/101651594 [GUCY2D_E] -> 3',5'-Cyclic GMP
RCVRN -| GRK1/GRK7
RCVRN --- Calcium cation
Calcium cation --- CALML6 group (CALML6, CALM3, CALML3, CALML5, CALM1, CALML4, CALM2, 115871000 [CALM], 101651650 [CALM], 101638094 [CALM])
CALML6 group -| CNGA1/CNGB1
3',5'-Cyclic GMP --- CNGA1/CNGB1
RCVRN -+- Calcium cation
GRK1/GRK7 -| RHO (phosphorylation)
RHO -> GNAT1 group (GNAT1, GNAT2, GNB1, GNGT1)
GNAT1 group -> PDE6A/PDE6B/PDE6G
SAG -| RHO
RGS9 -| GNAT1 group
Magnesium cation --- GUCA1B/101648593 [GUCA1]
GUCA1B/101648593 [GUCA1] -> GUCY2D/101651594 [GUCY2D_E]
RHO --- 11-cis-Retinal
Retinal --- RHO
3',5'-Cyclic GMP -+- CNGA1/CNGB1

[Genes]
RHO (101655336): rhodopsin [K04250]
GRK1 (101648357): rhodopsin kinase GRK1 [K00909; EC 2.7.11.14]
GRK7 (101648703): LOW QUALITY PROTEIN: rhodopsin kinase GRK7 [K00909; EC 2.7.11.14]
RCVRN (101648068): recoverin [K13764]
SAG (101655852): S-arrestin [K19627]
GNAT1 (101640745): guanine nucleotide-binding protein G(t) subunit alpha-1 [K04631]
GNAT2 (101658755): guanine nucleotide-binding protein G(t) subunit alpha-2 [K04631]
GNB1 (101650965): guanine nucleotide-binding protein G(I)/G(S)/G(T) subunit beta-1 [K04536]
GNGT1 (101646247): guanine nucleotide-binding protein G(T) subunit gamma-T1 [K04548]
RGS9 (101645748): regulator of G-protein signaling 9 isoform X2 [K13765]
PDE6A (101663652): rod cGMP-specific 3',5'-cyclic phosphodiesterase subunit alpha [K08718; EC 3.1.4.35]
PDE6B (101651121): rod cGMP-specific 3',5'-cyclic phosphodiesterase subunit beta [K13756; EC 3.1.4.35]
PDE6G (101648682): retinal rod rhodopsin-sensitive cGMP 3',5'-cyclic phosphodiesterase subunit gamma [K13759]
101651594: guanylate cyclase D-like [K12321; EC 4.6.1.2]
GUCY2D (101637887): retinal guanylyl cyclase 1 [K12321; EC 4.6.1.2]
GUCA1B (123522244): LOW QUALITY PROTEIN: guanylyl cyclase-activating protein 2 [K08328]
101648593: guanylyl cyclase-activating protein 1 isoform X1 [K08328]
SLC24A1 (101644927): sodium/potassium/calcium exchanger 1 [K13749]
115871000: calmodulin-A-like [K02183]
101651650: neo-calmodulin-like [K02183]
CALML6 (101662569): calmodulin-like protein 6 [K02183]
CALM3 (101656820): calmodulin-3 [K02183]
101638094: calmodulin-alpha-like [K02183]
CALML3 (101650375): calmodulin-like protein 3 [K02183]
CALML5 (101662916): calmodulin-like protein 5 [K02183]
CALM1 (101654870): calmodulin-1 [K02183]
CALML4 (101649322): calmodulin-like protein 4 isoform X1 [K02183]
CALM2 (101643468): calmodulin-2 [K02183]
CNGA1 (101663212): cGMP-gated cation channel alpha-1 [K04948]
CNGB1 (101654811): cyclic nucleotide-gated cation channel beta-1 [K04952]

[Compounds on the reference map, across all species]
Calcium cation; GMP; Potassium cation; Magnesium cation; Retinal; 3',5'-Cyclic GMP; Sodium cation; 11-cis-Retinal

[Related pathways]
Retinol metabolism
